One subsystem of EMBL GEMs Carnobacterium divergens DSM 20623 66, a genome-scale metabolic model of Carnobacterium divergens DSM 20623 66: 3 reactions and 1 gene.
The model file names no subsystems; reactions are grouped by the subsystem or pathway that their identifiers have in BiGG, VMH, KEGG or MetaCyc, so a group may be only a fragment of its pathway.

1. Guanine transport via diffusion (extracellular to periplasm)
   Guanine [extracellular space] <=> Guanine [periplasm]

2. 4-hydroxyphenylacetate transport via diffusion (extracellular to periplasm)
   4-Hydroxyphenylacetate [extracellular space] <=> 4-Hydroxyphenylacetate [periplasm]
   Genes: DY202_RS03885

3. Protoheme transport irreversible out via diffusion (periplasm to extracellular)
   Protoheme [periplasm] => Protoheme [extracellular space]

Subsystem: Transport, Outer Membrane